A KEGG organism pathway
Organism: Aquihabitans sp. G128 (Prokaryotes > Bacteria > Actinomycetota > Aquihabitans)
Genes are placed on KEGG's reference pathway by orthology. The organism may not use every step.

## Reactions
* Urea-1-carboxylate => CO2. Urea-1-carboxylate + H2O <=> 2 CO2 + 2 Ammonia (R00005, EC 3.5.1.54). Catalysed by allophanate hydrolase: KSP35_08765.
* Carboxyguanidine + H2O <=> Urea-1-carboxylate + Ammonia (R13628, EC 3.5.1.140). Catalysed by carboxyguanidine deiminase: KSP35_08780; carboxyguanidine deiminase: KSP35_08775.

Name of this pathway: Atrazine degradation - Aquihabitans sp. G128
KEGG pathway aqz00791
Class: Metabolism > Xenobiotics biodegradation and metabolism
